EMBL GEMs Bacillus abyssalis DSM 25875: Fatty acid activation
Organism: Bacillus abyssalis DSM 25875
4 reactions and 4 genes.
The model file names no subsystems; reactions are grouped by the subsystem or pathway that their identifiers have in BiGG, VMH, KEGG or MetaCyc, so a group may be only a fragment of its pathway.

1. Fatty acid  CoA ligase  hexadecanoate (FACOAL160), EC 6.2.1.3
   ATP + CoA + Hexadecanoate (n-C16:0) => AMP + Palmitoyl-CoA (n-C16:0CoA) + Diphosphate  (cytosol)
   Genes: WP_078408608.1 or WP_078408812.1 or WP_078408947.1 or WP_078413982.1

2. Fatty acid  CoA ligase  hexadecenoate (FACOAL161)
   ATP + CoA + Hexadecenoate (n-C16:1) => AMP + Hexadecenoyl-CoA (n-C16:1CoA) + Diphosphate  (cytosol)
   Genes: WP_078408608.1 or WP_078408812.1 or WP_078413982.1

3. Fatty acid  CoA ligase  octadecanoate (FACOAL180), EC 6.2.1.3
   ATP + CoA + Octadecanoate (n-C18:0) => AMP + Diphosphate + Stearoyl-CoA (n-C18:0CoA)  (cytosol)
   Genes: WP_078408947.1

4. Fatty acid  CoA ligase  octadecenoate (FACOAL181)
   ATP + CoA + Octadecenoate (n-C18:1) => AMP + Octadecenoyl-CoA (n-C18:1CoA) + Diphosphate  (cytosol)
   Genes: WP_078408608.1 or WP_078408812.1 or WP_078413982.1

Genes: WP_078408608.1, WP_078408812.1, WP_078408947.1, WP_078413982.1